2-deoxy-D-ribose 1-phosphate degradation in Bombilactobacillus mellis

Class: Carbohydrate degradation. Proteins placed by automatic annotation (unreviewed entries).

Sub-pathway: D-glyceraldehyde 3-phosphate and acetaldehyde from 2-deoxy-alpha-D-ribose 1-phosphate
Step 2 of 2: deoxyribose-phosphate aldolase (EC 4.1.2.4). Genes: deoC (JG29_08160, A0A0F4KNZ9)
  2-deoxy-D-ribose 5-phosphate = D-glyceraldehyde 3-phosphate + acetaldehyde [RHEA:12821]
